# Photosynthesis > photophosphorylation > chlororespiration > NADH dehydrogenase-like (NDH) complex > subcomplex B > component PnsB3/NDF4

Organism: Dioscorea dumetorum
Source: MapMan bin assignment (PLAZA 5.0)

Genes assigned to this bin (1):
- DDU643G0019

Identifier: 1.1.8.1.3.3
Parent bin: Photosynthesis > photophosphorylation > chlororespiration > NADH dehydrogenase-like (NDH) complex > subcomplex B
